# PreQ0 Metabolism (SMP0461093, PW479750)

Organism: Bacteroides stercoris ATCC 43183
Category: Metabolite Pathway / Metabolic
Propagated by homology from SMP0001907

## Reactions among these elements
1. 7,8-dihydroneopterin 3'-triphosphate + Water => Acetaldehyde + Triphosphate + 2 Hydrogen Ion + 6-Carboxy-5,6,7,8-tetrahydropterin; catalyst: 6-carboxy-5,6,7,8-tetrahydropterin synthase
2. 6-Carboxy-5,6,7,8-tetrahydropterin + Hydrogen Ion => 7-Deaza-7-carboxyguanine + Ammonium
3. 7-Deaza-7-carboxyguanine + Adenosine triphosphate + Ammonium => Water + Phosphate + Adenosine diphosphate + Hydrogen Ion + 7-Cyano-7-carbaguanine; catalyst: 7-cyano-7-deazaguanine synthase
4. 7-Aminomethyl-7-carbaguanine <=> 7-Aminomethyl-7-deazaguanosine
5. 7-aminomethyl-7-deazaguanosine34 in tRNA + S-Adenosylmethionine => Hydrogen Ion + L-Methionine + Adenine + epoxyqueuosine; catalyst: S-adenosylmethionine:tRNA ribosyltransferase-isomerase

## Proteins
GTP cyclohydrolase 1; 6-carboxy-5,6,7,8-tetrahydropterin synthase; 7-cyano-7-deazaguanine synthase; NADPH-dependent 7-cyano-7-deazaguanine reductase; Queuine tRNA-ribosyltransferase; S-adenosylmethionine:tRNA ribosyltransferase-isomerase

## Genes in the diagram
queF

## Compounds and other labels in the diagram
6-Carboxy-5,6,7,8-tetrahydropterin; 7,8-dihydroneopterin 3'-triphosphate; 7-Aminomethyl-7-carbaguanine; 7-Aminomethyl-7-deazaguanosine; 7-aminomethyl-7-deazaguanosine34 in tRNA; 7-Cyano-7-carbaguanine; 7-Deaza-7-carboxyguanine; Acetaldehyde; Adenine; Ammonium; epoxyqueuosine; Formic acid; Guanine; Guanosine triphosphate; L-Methionine; NADP; NADPH; Queuine; S-Adenosylmethionine; Triphosphate; tRNA guanine; Zinc (II) ion

## Summary
PreQ0 or 7-cyano-7-carbaguanine is biosynthesized by degrading GTP. GTP first interacts with water through a GTP cyclohydrolase resulting in the release of a formate, a hydrogen ion and a 7,8-dihydroneopterin 3'-triphosphate. The latter compound then interacts with water through a 6-carboxy-5,6,7,8-tetrahydropterin synthase resulting in a acetaldehyde, triphosphate, 2 hydrogen ion and 6-carboxy-5,6,7,8-tetrahydropterin. The latter compound then reacts spontaneously with a hydrogen ion resulting in the release of a ammonium molecule and a 7-carboxy-7-deazaguanine. This compound then interacts with ATP and ammonium through 7-cyano-7-deazaguanine synthase resulting in the release of water, phosphate, ADP, hydrogen ion and a 7-cyano-7-carbaguanine. The degradation of 7-cyano-7-deazaguanine can lead to produce a preQ1 or a queuine by reacting with 3 hydrogen ions and 2 NADPH through a 7-cyano-7-deazaguanine reductase. PreQ1 then interacts with a guanine 34 in tRNA through a tRNA-guanine transglycosylase resulting in a release of a guanine and a 7-aminomethyl-7-deazaguanosine 34 in tRNA. This nucleic acid then interacts with SAM through a S-adenosylmethionine tRNA ribosyltransferase-isomerase resulting in a release of a hydrogen ion, L-methionine, adenine and an epoxyqueuosine